Regulon: gene27171-v1.0-hybrid targets
Species: Fragaria vesca
Database: PlantRegMap
Method: promoter motif matches that lie in conserved elements or pass the FunTFBS conservation filter

Targets with a functional binding site (FunTFBS) (9):
gene00583-v1.0-hybrid, gene04790-v1.0-hybrid, gene09295-v1.0-hybrid, gene11666-v1.0-hybrid, gene13170-v1.0-hybrid, gene14427-v1.0-hybrid, gene22720-v1.0-hybrid, gene26202-v1.0-hybrid, gene30971-v1.0-hybrid

Targets with a motif in a conserved element (92):
gene00136-v1.0-hybrid, gene00598-v1.0-hybrid, gene00599-v1.0-hybrid, gene00783-v1.0-hybrid, gene00925-v1.0-hybrid, gene02315-v1.0-hybrid, gene02663-v1.0-hybrid, gene03278-v1.0-hybrid, gene03279-v1.0-hybrid, gene03763-v1.0-hybrid, gene03815-v1.0-hybrid, gene04385-v1.0-hybrid, gene05352-v1.0-hybrid, gene05353-v1.0-hybrid, gene06716-v1.0-hybrid, gene06893-v1.0-hybrid, gene07072-v1.0-hybrid, gene07429-v1.0-hybrid, gene07970-v1.0-hybrid, gene08435-v1.0-hybrid, gene08475-v1.0-hybrid, gene08720-v1.0-hybrid, gene08853-v1.0-hybrid, gene09000-v1.0-hybrid, gene09085-v1.0-hybrid,
gene09493-v1.0-hybrid, gene09681-v1.0-hybrid, gene09744-v1.0-hybrid, gene10107-v1.0-hybrid, gene10679-v1.0-hybrid, gene10752-v1.0-hybrid, gene11239-v1.0-hybrid, gene11291-v1.0-hybrid, gene11323-v1.0-hybrid, gene11414-v1.0-hybrid, gene11559-v1.0-hybrid, gene12078-v1.0-hybrid, gene12247-v1.0-hybrid, gene12445-v1.0-hybrid, gene12910-v1.0-hybrid, gene12911-v1.0-hybrid, gene13230-v1.0-hybrid, gene14359-v1.0-hybrid, gene15205-v1.0-hybrid, gene15315-v1.0-hybrid, gene15534-v1.0-hybrid, gene15580-v1.0-hybrid, gene16239-v1.0-hybrid, gene16240-v1.0-hybrid, gene16344-v1.0-hybrid,
gene16371-v1.0-hybrid, gene16372-v1.0-hybrid, gene16505-v1.0-hybrid, gene17203-v1.0-hybrid, gene17682-v1.0-hybrid, gene18076-v1.0-hybrid, gene18215-v1.0-hybrid, gene18252-v1.0-hybrid, gene18482-v1.0-hybrid, gene19129-v1.0-hybrid, gene19356-v1.0-hybrid, gene19444-v1.0-hybrid, gene19636-v1.0-hybrid, gene19716-v1.0-hybrid, gene19734-v1.0-hybrid, gene19840-v1.0-hybrid, gene20927-v1.0-hybrid, gene21412-v1.0-hybrid, gene21819-v1.0-hybrid, gene22075-v1.0-hybrid, gene22838-v1.0-hybrid, gene23103-v1.0-hybrid, gene23312-v1.0-hybrid, gene23444-v1.0-hybrid, gene24947-v1.0-hybrid,
gene25286-v1.0-hybrid, gene25903-v1.0-hybrid, gene26150-v1.0-hybrid, gene26714-v1.0-hybrid, gene29066-v1.0-hybrid, gene29118-v1.0-hybrid, gene29438-v1.0-hybrid, gene29468-v1.0-hybrid, gene30439-v1.0-hybrid, gene30444-v1.0-hybrid, gene31549-v1.0-hybrid, gene31894-v1.0-hybrid, gene32160-v1.0-hybrid, gene32434-v1.0-hybrid, gene34896-v1.0-hybrid, gene35018-v1.0-hybrid, gene35073-v1.0-hybrid
